Homologous recombination - Elizabethkingia miricola
KEGG pathway elb03440
Organism: Elizabethkingia miricola (Prokaryotes > Bacteria > Bacteroidota > Elizabethkingia)
The steps and any description are KEGG's general ones. This genome's genes are matched to them by orthology.
Class: Genetic Information Processing > Replication and repair

Homologous recombination (HR) is essential for the accurate repair of DNA double-strand breaks (DSBs), potentially lethal lesions. HR takes place in the late S-G2 phase of the cell cycle and involves the generation of a single-stranded region of DNA, followed by strand invasion, formation of a Holliday junction, DNA synthesis using the intact strand as a template, branch migration and resolution. It is investigated that RecA/Rad51 family proteins play a central role. The breast cancer susceptibility protein Brca2 and the RecQ helicase BLM (Bloom syndrome mutated) are tumor suppressors that maintain genome integrity, at least in part, through HR.

## Genes
recJ (VO54_03022): Single-stranded-DNA-specific exonuclease RecJ [K07462; EC 3.1.-.-]
ssb (VO54_00198): Single-stranded DNA-binding protein [K03111]
recF_1 (VO54_00035): DNA replication and repair protein RecF [K03629]
recO (VO54_01919): DNA repair protein RecO [K03584]
recR (VO54_01578): Recombination protein RecR [K06187]
recA (VO54_02023): Protein RecA [K03553]
polA (VO54_01132): DNA polymerase I [K02335; EC 2.7.7.7]
ruvA (VO54_03211): Holliday junction ATP-dependent DNA helicase RuvA [K03550]
ruvB (VO54_02266): Holliday junction ATP-dependent DNA helicase RuvB [K03551; EC 5.6.2.4]
ruvC (VO54_02364): Crossover junction endodeoxyribonuclease RuvC [K01159; EC 3.1.21.10]
recG (VO54_01923): ATP-dependent DNA helicase RecG [K03655; EC 5.6.2.4]
dnaE (VO54_03941): DNA polymerase III subunit alpha [K02337; EC 2.7.7.7]
dnaN (VO54_01175): DNA polymerase III subunit beta [K02338; EC 2.7.7.7]
dnaX (VO54_00710): DNA polymerase III subunit tau [K02343; EC 2.7.7.7]
VO54_01563: DNA polymerase III subunit delta [K02340; EC 2.7.7.7]
VO54_00786: DNA polymerase III subunit delta' [K02341; EC 2.7.7.7]
VO54_00764: hypothetical protein [K02342; EC 2.7.7.7]
polC (VO54_02131): DNA polymerase III PolC-type [K02342; EC 2.7.7.7]
VO54_02490: hypothetical protein [K02342; EC 2.7.7.7]
priA (VO54_00305): Primosomal protein N' [K04066; EC 5.6.2.4]
